Protein glycosylation in Nocardia gamkensis

Class: Protein modification. Proteins placed by automatic annotation (unreviewed entries).

Other members. Genes: HGB38_04480 (A0A7X6R1S4)
